# Integrated stress response (ISR) signaling pathway - Polynucleobacter duraquae
KEGG pathway pdq04156
Organism: Polynucleobacter duraquae (Prokaryotes > Bacteria > Betaproteobacteria > Polynucleobacter)
Projected from a reference pathway through KEGG orthologs, so not all of it need apply to this organism.
Class: Cellular Processes > Cell growth and death

Genes:
CL55_00018410: Molecular chaperone, HSP90 family [K04079]
CL55_00021040: tRNA-Met [K14230]
CL55_00021070: tRNA-Met [K14230]
CL55_00021080: tRNA-Met [K14230]
CL55_00017540: chaperone protein DnaK [K04043]
CL55_00017870: chaperonin GroL [K04077; EC 5.6.1.7]
